LPS lipid A biosynthesis in Tsuneonella suprasediminis

Class: Bacterial outer membrane biogenesis. Proteins placed by automatic annotation (unreviewed entries).

Member: UDP-N-acetylglucosamine diphosphorylase (EC 2.7.7.23); glucosamine-1-phosphate N-acetyltransferase (EC 2.3.1.157). Genes: glmU (D6858_10065, A0A419QZV7)
  N-acetyl-alpha-D-glucosamine 1-phosphate + UTP + H(+) = UDP-N-acetyl-alpha-D-glucosamine + diphosphate [RHEA:13509]
  alpha-D-glucosamine 1-phosphate + acetyl-CoA = N-acetyl-alpha-D-glucosamine 1-phosphate + CoA + H(+) [RHEA:13725]
